L-threonine biosynthesis in Candidatus Nitrospira nitrificans

Class: Amino-acid biosynthesis. Proteins placed by automatic annotation (unreviewed entries).

Sub-pathway: L-threonine from L-aspartate
Step 1 of 5: aspartate kinase (EC 2.7.2.4). Genes: lysC (COMA2_30067, A0A0S4LJK8)
  L-aspartate + ATP = 4-phospho-L-aspartate + ADP [RHEA:23776]
Step 2 of 5: aspartate-semialdehyde dehydrogenase (EC 1.2.1.11). Genes: asd (COMA2_50136, A0A0S4LLT0)
  L-aspartate 4-semialdehyde + phosphate + NADP(+) = 4-phospho-L-aspartate + NADPH + H(+) [RHEA:24284]
Step 3 of 5: homoserine dehydrogenase (EC 1.1.1.3). Genes: hom (COMA2_30064, A0A0S4LPR3)
  L-homoserine + NADP(+) = L-aspartate 4-semialdehyde + NADPH + H(+) [RHEA:15761]
Step 5 of 5: threonine synthase (EC 4.2.3.1). Genes: thrC (COMA2_10236, A0A0S4L218), thrC (COMA2_30065, A0A0S4LM57)
  O-phospho-L-homoserine + H2O = L-threonine + phosphate [RHEA:10840]
